Chondroitin sulfate biosynthesis in Heligmosomoides polygyrus

Class: Glycan metabolism. Proteins placed by automatic annotation (unreviewed entries).

Member: protein xylosyltransferase (EC 2.4.2.26). Genes: A0A183F4H5
  L-seryl-[protein] + UDP-alpha-D-xylose = 3-O-(beta-D-xylosyl)-L-seryl-[protein] + UDP + H(+) [RHEA:50192]
